EMBL GEMs Hymenobacter psychrotolerans DSM 18569: Carbohydrates and related molecules
Organism: Hymenobacter psychrotolerans DSM 18569
3 reactions and 2 genes.
The model file names no subsystems; reactions are grouped by the subsystem or pathway that their identifiers have in BiGG, VMH, KEGG or MetaCyc, so a group may be only a fragment of its pathway.

reaction | equation | compartment | EC | gene rule | PMID
ALDD3: Aldehyde dehydrogenase  propanal  NAD | H2O + NAD+ + Propanal → 2 H+ + NADH + Propionate (n-C3:0) | cytosol | - | WP_073286938.1 | -
FORAMD | H2O + Formamide → Formate + Ammonium | cytosol | 3.5.1.49 | - | -
LAAF: Alpha N arabinofuranosidase | 3 H2O + Alpha L Arabinan → 3 L-Arabinose | extracellular space | - | WP_073287841.1 | -

Genes: WP_073286938.1, WP_073287841.1